Organism: Daucus carota
Source: MapMan bin assignment (PLAZA 5.0)

Genes assigned to this bin (1):
- DCAR_009753

MapMan bin: Protein homeostasis > ubiquitin-proteasome system > ubiquitin-fold protein conjugation > ubiquitin conjugation (ubiquitylation) > ubiquitin-ligase E3 activities > RING-domain E3 ligase activities > E3 ubiquitin ligase (FLY)
Identifier: 19.2.2.1.4.3.8
Parent bin: Protein homeostasis > ubiquitin-proteasome system > ubiquitin-fold protein conjugation > ubiquitin conjugation (ubiquitylation) > ubiquitin-ligase E3 activities > RING-domain E3 ligase activities
